# Tyrosine metabolism - Entomobacter blattae
KEGG pathway ebla00350
Organism: Entomobacter blattae (Prokaryotes > Bacteria > Alphaproteobacteria > Entomobacter)
Genes are placed on KEGG's reference pathway by orthology. The organism may not use every step.
Class: Metabolism > Amino acid metabolism

## Reactions
- L-Tyrosine <=> 3-(4-Hydroxyphenyl)pyruvate. L-Tyrosine + 2-Oxoglutarate <=> 3-(4-Hydroxyphenyl)pyruvate + L-Glutamate (R00734, EC 2.6.1.1, 2.6.1.9). Catalysed by aspartate aminotransferase: JGUZn3_19460, JGUZn3_19470; histidinol-phosphate aminotransferase: hisC_1 (JGUZn3_02300).
- 2,4-Dihydroxyhept-2-enedioate => Succinate semialdehyde. Succinate semialdehyde + Pyruvate <=> 2,4-Dihydroxyhept-2-enedioate (R01647, EC 4.1.2.52). Catalysed by 4-hydroxy-2-oxoheptanedioate aldolase: JGUZn3_20310.
- Succinate semialdehyde => Succinate. Succinate semialdehyde + NAD+ + H2O <=> Succinate + NADH + H+ (R00713, EC 1.2.1.16). Catalysed by succinate-semialdehyde dehydrogenase / glutarate-semialdehyde dehydrogenase: gabD1_1 (JGUZn3_07830).
- Succinate semialdehyde => Succinate. Succinate semialdehyde + NADP+ + H2O <=> Succinate + NADPH + H+ (R00714, EC 1.2.1.16, 1.2.1.79). Catalysed by succinate-semialdehyde dehydrogenase / glutarate-semialdehyde dehydrogenase: gabD1_1.
- 3,4-Dihydroxyphenylethyleneglycol <=> 3,4-Dihydroxymandelaldehyde. 3,4-Dihydroxyphenylethyleneglycol + NAD+ <=> 3,4-Dihydroxymandelaldehyde + NADH + H+ (R04880, EC 1.1.1.1). Catalysed by S-(hydroxymethyl)glutathione dehydrogenase / alcohol dehydrogenase: flhA (JGUZn3_18500); alcohol dehydrogenase: adhB (JGUZn3_18720).
